N(7)-methylguanine-tRNA biosynthesis in Trichinella nelsoni

Class: tRNA modification. Proteins placed by automatic annotation (unreviewed entries).

Member: tRNA (guanine(46)-N(7))-methyltransferase (EC 2.1.1.33). Genes: Mettl1 (T07_4748, A0A0V0SB75)
  guanosine(46) in tRNA + S-adenosyl-L-methionine = N(7)-methylguanosine(46) in tRNA + S-adenosyl-L-homocysteine [RHEA:42708]
Other members. Genes: wuho (T07_7667, A0A0V0RM32)
